# Glycerophospholipid metabolism - Cetobacterium somerae
KEGG pathway csom00564
Organism: Cetobacterium somerae (Prokaryotes > Bacteria > Fusobacteriota > Cetobacterium)
Projected from a reference pathway through KEGG orthologs, so not all of it need apply to this organism.
Class: Metabolism > Lipid metabolism

## Phosphatidylethanolamine (PE) biosynthesis, PA => PS => PE (module M00093, complete in this genome)
(1) Phosphatidate => CDP-diacylglycerol. CTP + Phosphatidate <=> Diphosphate + CDP-diacylglycerol (R01799, EC 2.7.7.41). Catalysed by phosphatidate cytidylyltransferase: MKD34_05335.
(2) CDP-diacylglycerol => Phosphatidylserine. CDP-diacylglycerol + L-Serine <=> CMP + Phosphatidylserine (R01800, EC 2.7.8.8). Catalysed by CDP-diacylglycerol---serine O-phosphatidyltransferase: pssA (MKD34_05415).
(3) Phosphatidylserine => Phosphatidylethanolamine. Phosphatidylserine <=> Phosphatidylethanolamine + CO2 (R02055, EC 4.1.1.65). Catalysed by phosphatidylserine decarboxylase: MKD34_00605, MKD34_05465.

## Further reactions
1,2-Diacyl-sn-glycerol => Phosphatidate. ATP + 1,2-Diacyl-sn-glycerol <=> ADP + Phosphatidate (R02240, EC 2.7.1.107). Catalysed by diacylglycerol kinase (ATP): MKD34_06155.
sn-Glycero-3-phosphocholine => sn-Glycerol 3-phosphate + Choline. sn-Glycero-3-phosphocholine + H2O <=> Choline + sn-Glycerol 3-phosphate (R01030, EC 3.1.4.46). Catalysed by glycerophosphoryl diester phosphodiesterase: MKD34_04195, glpQ (MKD34_13030).
sn-Glycerol 3-phosphate <=> Glycerone phosphate. sn-Glycerol 3-phosphate + NAD+ <=> Glycerone phosphate + NADH + H+ (R00842, EC 1.1.1.94). Catalysed by glycerol-3-phosphate dehydrogenase (NAD(P)+): MKD34_03395.
1-Acyl-sn-glycerol 3-phosphate => Phosphatidate. Phosphatidate + CoA <=> 1-Acyl-sn-glycerol 3-phosphate + Acyl-CoA (R02241, EC 2.3.1.51). Catalysed by 1-acyl-sn-glycerol-3-phosphate acyltransferase: MKD34_02460.
sn-Glycerol 3-phosphate <=> Glycerone phosphate. sn-Glycerol 3-phosphate + NADP+ <=> Glycerone phosphate + NADPH + H+ (R00844, EC 1.1.1.94). Catalysed by glycerol-3-phosphate dehydrogenase (NAD(P)+): MKD34_03395.
sn-Glycerol 3-phosphate <=> Glycerone phosphate. sn-Glycerol 3-phosphate + FAD <=> Glycerone phosphate + FADH2 (R00848, EC 1.1.5.3). Catalysed by glycerol-3-phosphate dehydrogenase: MKD34_02180.
sn-Glycerol 3-phosphate => 1-Acyl-sn-glycerol 3-phosphate. Acyl phosphate + sn-Glycerol 3-phosphate <=> 1-Acyl-sn-glycerol 3-phosphate + Orthophosphate (R12241, EC 2.3.1.275). Catalysed by acyl phosphate:glycerol-3-phosphate acyltransferase: plsY (MKD34_03390).
Ethanolamine <=> Acetaldehyde. Ethanolamine <=> Acetaldehyde + Ammonia (R00749, EC 4.3.1.7). Catalysed by ethanolamine ammonia-lyase large subunit: MKD34_10020; ethanolamine ammonia-lyase small subunit: eutC (MKD34_10025); ethanolamine utilization protein EutA: eutA (MKD34_10015).
sn-Glycero-3-phosphoethanolamine => Ethanolamine + sn-Glycerol 3-phosphate. sn-Glycero-3-phosphoethanolamine + H2O <=> Ethanolamine + sn-Glycerol 3-phosphate (R01470, EC 3.1.4.46). Catalysed by glycerophosphoryl diester phosphodiesterase: MKD34_04195, glpQ.
CDP-diacylglycerol => Phosphatidylglycerophosphate. CDP-diacylglycerol + sn-Glycerol 3-phosphate <=> CMP + Phosphatidylglycerophosphate (R01801, EC 2.7.8.5). Catalysed by CDP-diacylglycerol---glycerol-3-phosphate 3-phosphatidyltransferase: pgsA (MKD34_03365).
Phosphatidylglycerophosphate => Phosphatidylglycerol. Phosphatidylglycerophosphate + H2O <=> Phosphatidylglycerol + Orthophosphate (R02029, EC 3.1.3.27). Catalysed by phosphatidylglycerophosphatase A: MKD34_08205.
Phosphatidylglycerol => Cardiolipin. 2 Phosphatidylglycerol <=> Cardiolipin + Glycerol (R07390, EC 2.7.8.-). Catalysed by cardiolipin synthase A/B: cls (MKD34_04480).

## Modules complete in this genome
Phosphatidylethanolamine (PE) biosynthesis, PA => PS => PE (M00093)
